A KEGG organism pathway
Organism: Harpia harpyja (harpy eagle) (Eukaryotes > Animals > Birds > Accipitriformes)
Derived from the reference map by orthology, which does not show that the pathway is active here.
Only part of this genome's gene assignments is listed here.

Reaction sequence 1 (genes listed for only part of it):
1) L-Methionine => S-Adenosyl-L-methionine. Orthophosphate + Diphosphate + S-Adenosyl-L-methionine <=> ATP + L-Methionine + H2O (R00177, EC 2.5.1.6). Catalysed by S-adenosylmethionine synthetase: MAT2B (128134476), 128136486, MAT1A (128147556), MAT2A (128149937).
2) S-Adenosyl-L-methionine => S-Adenosylmethioninamine. S-Adenosyl-L-methionine + H+ <=> S-Adenosylmethioninamine + CO2 (R00178, EC 4.1.1.50). Catalysed by S-adenosylmethionine decarboxylase: AMD1 (128139201).
3) S-Adenosylmethioninamine => 5'-Methylthioadenosine. S-Adenosylmethioninamine + Putrescine <=> 5'-Methylthioadenosine + Spermidine (R01920, EC 2.5.1.16). Catalysed by spermidine synthase: SRM (128144265).
4) 5'-Methylthioadenosine => 5-Methylthio-D-ribose. Reaction R01401.
5) 5-Methylthio-D-ribose => S-Methyl-5-thio-D-ribose 1-phosphate. Reaction R04143.
Alternative to steps 4-5: 5'-Methylthioadenosine => S-Methyl-5-thio-D-ribose 1-phosphate. 5'-Methylthioadenosine + Orthophosphate <=> Adenine + S-Methyl-5-thio-D-ribose 1-phosphate (R01402, EC 2.4.2.28). Catalysed by 5'-methylthioadenosine phosphorylase: MTAP (128137279); purine-nucleoside/S-methyl-5'-thioadenosine phosphorylase / adenosine deaminase: LACC1 (128141393).
6) S-Methyl-5-thio-D-ribose 1-phosphate <=> S-Methyl-5-thio-D-ribulose 1-phosphate (R04420, EC 5.3.1.23). Catalysed by methylthioribose-1-phosphate isomerase: MRI1 (128147395).
7) S-Methyl-5-thio-D-ribulose 1-phosphate => 2,3-Diketo-5-methylthiopentyl-1-phosphate. S-Methyl-5-thio-D-ribulose 1-phosphate <=> 2,3-Diketo-5-methylthiopentyl-1-phosphate + H2O (R07392, EC 4.2.1.109). Catalysed by methylthioribulose-1-phosphate dehydratase: APIP (128139461).
8) 2,3-Diketo-5-methylthiopentyl-1-phosphate => 2-Hydroxy-3-keto-5-methylthiopentenyl-1-phosphate. Reaction R07393.
9) 2-Hydroxy-3-keto-5-methylthiopentenyl-1-phosphate => 1,2-Dihydroxy-5-(methylthio)pent-1-en-3-one. Reaction R07394.
Alternative to steps 8-9: 2,3-Diketo-5-methylthiopentyl-1-phosphate => 1,2-Dihydroxy-5-(methylthio)pent-1-en-3-one. 2,3-Diketo-5-methylthiopentyl-1-phosphate + H2O <=> 1,2-Dihydroxy-5-(methylthio)pent-1-en-3-one + Orthophosphate (R07395, EC 3.1.3.77). Catalysed by enolase-phosphatase E1: ENOPH1 (128135038).
10) 1,2-Dihydroxy-5-(methylthio)pent-1-en-3-one => 4-Methylthio-2-oxobutanoic acid. 1,2-Dihydroxy-5-(methylthio)pent-1-en-3-one + Oxygen <=> 4-Methylthio-2-oxobutanoic acid + Formate (R07364, EC 1.13.11.54). Catalysed by 1,2-dihydroxy-3-keto-5-methylthiopentene dioxygenase: ADI1 (128152202).
11) 4-Methylthio-2-oxobutanoic acid => L-Methionine. 4-Methylthio-2-oxobutanoic acid + L-Glutamate <=> L-Methionine + 2-Oxoglutarate (R07396, EC 2.6.1.5). Catalysed by tyrosine aminotransferase: TAT (128146263).

Reaction sequence 2:
1) L-Methionine => S-Adenosyl-L-methionine. Reaction R00177 (MAT2B, 128136486, MAT1A, MAT2A), as in step 1 of reaction sequence 1.
2) S-Adenosyl-L-methionine => S-Adenosyl-L-homocysteine. S-Adenosyl-L-methionine + DNA cytosine <=> S-Adenosyl-L-homocysteine + 5-Methylcytosine in DNA (R04858, EC 2.1.1.37). Catalysed by DNA (cytosine-5)-methyltransferase 1: DNMT1 (128147573); DNA (cytosine-5)-methyltransferase 3: DNMT3A (128151839).
3) S-Adenosyl-L-homocysteine => L-Homocysteine. S-Adenosyl-L-homocysteine + H2O <=> Adenosine + L-Homocysteine (R00192, EC 3.13.2.1). Catalysed by adenosylhomocysteinase: AHCYL2 (128142656), AHCY (128143206), AHCYL1 (128154317).
4) L-Serine + L-Homocysteine => L-Cystathionine. L-Serine + L-Homocysteine <=> L-Cystathionine + H2O (R01290, EC 4.2.1.22). Catalysed by cystathionine beta-synthase: 128145141.

Further reactions:
L-Cystathionine => L-Homocysteine. L-Cystathionine + H2O <=> L-Homocysteine + Ammonia + Pyruvate (R01286, EC 4.4.1.13). Catalysed by kynurenine---oxoglutarate transaminase / cysteine-S-conjugate beta-lyase / glutamine---phenylpyruvate transaminase: KYAT3 (128148485).
L-Homocysteine => L-Methionine. 5-Methyltetrahydrofolate + L-Homocysteine <=> Tetrahydrofolate + L-Methionine (R00946, EC 2.1.1.13). Catalysed by 5-methyltetrahydrofolate--homocysteine methyltransferase: MTR (128150093).
L-Cystathionine <=> L-Cysteine. L-Cystathionine + H2O <=> L-Cysteine + Ammonia + 2-Oxobutanoate (R01001, EC 4.4.1.1). Catalysed by cystathionine gamma-lyase: CTH (128148211).
4-Methylthio-2-oxobutanoic acid => L-Methionine. L-Methionine + H2O + Oxygen <=> 4-Methylthio-2-oxobutanoic acid + Ammonia + Hydrogen peroxide (R00648, EC 1.4.3.2). Catalysed by L-amino-acid oxidase: IL4I1 (128135867).
S-Adenosyl-L-methionine => S-Adenosyl-L-homocysteine. S-Adenosyl-L-methionine + Glycine <=> S-Adenosyl-L-homocysteine + Sarcosine (R00367, EC 2.1.1.20). Catalysed by glycine N-methyltransferase: GNMT (128150516).
S-Adenosylmethioninamine => 5'-Methylthioadenosine. S-Adenosylmethioninamine + Spermidine <=> 5'-Methylthioadenosine + Spermine (R02869, EC 2.5.1.22). Catalysed by spermine synthase: SMS (128144903).
1,2-Dihydroxy-5-(methylthio)pent-1-en-3-one => 3-(Methylthio)propanoate. 1,2-Dihydroxy-5-(methylthio)pent-1-en-3-one + Oxygen <=> 3-(Methylthio)propanoate + Formate + CO (R07363, EC 1.13.11.53). Catalysed by 1,2-dihydroxy-3-keto-5-methylthiopentene dioxygenase: ADI1.
L-Homocysteine => L-Methionine. Betaine + L-Homocysteine <=> N,N-Dimethylglycine + L-Methionine (R02821, EC 2.1.1.5). Catalysed by betaine-homocysteine S-methyltransferase: 128136644.
2-Oxobutanoate <=> (S)-2-Aminobutanoate. (S)-2-Aminobutanoate + 2-Oxoglutarate <=> 2-Oxobutanoate + L-Glutamate (R10991, EC 2.6.1.42). Catalysed by branched-chain amino acid aminotransferase: BCAT1 (128142753).
(S)-2-Aminobutanoate => gamma-L-Glutamyl-L-2-aminobutyrate. ATP + L-Glutamate + (S)-2-Aminobutanoate <=> ADP + Orthophosphate + gamma-L-Glutamyl-L-2-aminobutyrate (R10993, EC 6.3.2.2). Catalysed by glutamate---cysteine ligase catalytic subunit: GCLC (128152004); glutamate---cysteine ligase regulatory subunit: GCLM (128148095).
gamma-L-Glutamyl-L-2-aminobutyrate => Ophthalmate. ATP + gamma-L-Glutamyl-L-2-aminobutyrate + Glycine <=> ADP + Orthophosphate + Ophthalmate (R10994, EC 6.3.2.3). Catalysed by glutathione synthase: GSS (128143057).
2-Oxobutanoate <=> (S)-2-Aminobutanoate. L-Alanine + 2-Oxobutanoate <=> Pyruvate + (S)-2-Aminobutanoate (R10992, EC 2.6.1.44). Catalysed by alanine-glyoxylate transaminase / (R)-3-amino-2-methylpropionate-pyruvate transaminase: AGXT2 (128136495).
L-Cysteine <=> Pyruvate. L-Cysteine + H2O <=> Hydrogen sulfide + Pyruvate + Ammonia (R00782, EC 4.4.1.1, 4.4.1.13). Catalysed by kynurenine---oxoglutarate transaminase / cysteine-S-conjugate beta-lyase / glutamine---phenylpyruvate transaminase: KYAT3; cystathionine gamma-lyase: CTH.
L-Cysteine => 3-Sulfino-L-alanine. L-Cysteine + Oxygen <=> 3-Sulfino-L-alanine (R00893, EC 1.13.11.20). Catalysed by cysteine dioxygenase: CDO1 (128137358).
3-Sulfino-L-alanine => 3-Sulfinylpyruvate. 3-Sulfino-L-alanine + 2-Oxoglutarate <=> 3-Sulfinylpyruvate + L-Glutamate (R02619, EC 2.6.1.1). Catalysed by aspartate aminotransferase, cytoplasmic: GOT1 (128147083); aspartate aminotransferase, mitochondrial: GOT2 (128145718).
L-Cysteine <=> Mercaptopyruvate. L-Cysteine + 2-Oxoglutarate <=> Mercaptopyruvate + L-Glutamate (R00895, EC 2.6.1.3). Catalysed by cysteine transaminase: CISD1 (128147385).
Mercaptopyruvate => 3-Mercaptolactate. 3-Mercaptolactate + NAD+ <=> Mercaptopyruvate + NADH + H+ (R03104, EC 1.1.1.27). Catalysed by L-lactate dehydrogenase: LDHB (128142626), 128152351.
Mercaptopyruvate => Pyruvate. Mercaptopyruvate + Thioredoxin <=> Hydrogen sulfide + Pyruvate + Thioredoxin disulfide (R03105, EC 2.8.1.2). Catalysed by thiosulfate/3-mercaptopyruvate sulfurtransferase: MPST (128142789), TST (128142790).
L-Cysteine <=> Mercaptopyruvate. L-Cysteine + 2-Oxoglutarate <=> Mercaptopyruvate + Glutamate (R00896, EC 2.6.1.1). Catalysed by aspartate aminotransferase, cytoplasmic: GOT1; aspartate aminotransferase, mitochondrial: GOT2.
L-Cysteate <=> 3-Sulfopyruvate. L-Cysteate + 2-Oxoglutarate <=> 3-Sulfopyruvate + L-Glutamate (R02433, EC 2.6.1.1). Catalysed by aspartate aminotransferase, cytoplasmic: GOT1; aspartate aminotransferase, mitochondrial: GOT2.
L-Cystine => Thiocysteine. L-Cystine + H2O <=> Pyruvate + Ammonia + Thiocysteine (R02408, EC 4.4.1.1, 4.4.1.13). Catalysed by kynurenine---oxoglutarate transaminase / cysteine-S-conjugate beta-lyase / glutamine---phenylpyruvate transaminase: KYAT3; cystathionine gamma-lyase: CTH.
L-Serine => Dehydroalanine. L-Serine <=> Dehydroalanine + H2O (R00590, EC 4.3.1.17). Catalysed by L-serine/L-threonine ammonia-lyase: SDSL (128146549).
O-Phospho-L-serine <=> 3-Phosphonooxypyruvate. O-Phospho-L-serine + 2-Oxoglutarate <=> 3-Phosphonooxypyruvate + L-Glutamate (R04173, EC 2.6.1.52). Catalysed by phosphoserine aminotransferase: PSAT1 (128136929).
3-Phosphonooxypyruvate <=> 3-Phospho-D-glycerate. 3-Phospho-D-glycerate + NAD+ <=> 3-Phosphonooxypyruvate + NADH + H+ (R01513, EC 1.1.1.95). Catalysed by D-3-phosphoglycerate dehydrogenase / 2-oxoglutarate reductase: PHGDH (128147783).
(2R)-3-Sulfolactate <=> 3-Sulfopyruvate. (2R)-3-Sulfolactate + NAD+ <=> 3-Sulfopyruvate + NADH + H+ (R07136, EC 1.1.1.37). Catalysed by malate dehydrogenase: MDH1 (128140472); malate dehydrogenase: MDH2 (128149259).

The pathway described above: Cysteine and methionine metabolism - Harpia harpyja (harpy eagle)
KEGG pathway hhar00270
Class: Metabolism > Amino acid metabolism

Modules complete in this genome:
Methionine degradation (M00035)
Methionine salvage pathway (M00034)
Cysteine biosynthesis, homocysteine + serine => cysteine (M00338)
